EMBL GEMs Comamonas badia DSM 17552: Threonine and Lysine Metabolism
Organism: Comamonas badia DSM 17552
13 reactions and 16 genes.
The model file names no subsystems; reactions are grouped by the subsystem or pathway that their identifiers have in BiGG, VMH, KEGG or MetaCyc, so a group may be only a fragment of its pathway.

1. Aspartate-semialdehyde dehydrogenase, EC 1.2.1.11
   L-Aspartate 4-semialdehyde + NADP+ + Phosphate ⇌ 4-Phospho-L-aspartate + H+ + NADPH  (cytosol)
   Genes: WP_024537431.1

2. Aspartate kinase, EC 2.7.2.4
   L-Aspartate + ATP ⇌ 4-Phospho-L-aspartate + ADP  (cytosol)
   Genes: WP_029696118.1

3. L-allo-threonine dehydrogenase, EC 1.1.1.381
   L-Allo-threonine + NADP+ ⇌ L-2-Amino-3-oxobutanoate + H+ + NADPH  (cytosol)
   Genes: WP_024538272.1 or WP_024539668.1 or WP_024539704.1

4. Dihydrodipicolinate synthase
   L-Aspartate 4-semialdehyde + Pyruvate → 2,3-Dihydrodipicolinate + H+ + 2 H2O  (cytosol)
   Genes: WP_024537372.1 or WP_024537702.1

5. Dihydrodipicolinate reductase (NADPH), EC 1.3.1.26
   2,3-Dihydrodipicolinate + H+ + NADPH → NADP+ + 2,3,4,5-Tetrahydrodipicolinate  (cytosol)
   Genes: WP_024539712.1

6. Tetrahydrodipicolinate succinylase, EC 2.3.1.117
   H2O + Succinyl-CoA + 2,3,4,5-Tetrahydrodipicolinate → CoA + N-Succinyl-2-L-amino-6-oxoheptanedioate  (cytosol)

7. Succinyldiaminopimelate transaminase, EC 2.6.1.17
   2-Oxoglutarate + N-Succinyl-LL-2,6-diaminoheptanedioate ⇌ L-Glutamate + N-Succinyl-2-L-amino-6-oxoheptanedioate  (cytosol)

8. Homoserine kinase, EC 2.7.1.39
   ATP + L-Homoserine → ADP + H+ + O-Phospho-L-homoserine  (cytosol)
   Genes: WP_024537529.1

9. Threonine synthase, EC 4.2.3.1
   H2O + O-Phospho-L-homoserine → Phosphate + L-Threonine  (cytosol)
   Genes: WP_024539288.1

10. Succinyl-diaminopimelate desuccinylase, EC 3.5.1.18
   H2O + N-Succinyl-LL-2,6-diaminoheptanedioate → LL-2,6-Diaminoheptanedioate + Succinate  (cytosol)
   Genes: WP_024538534.1 or WP_024540020.1

11. Diaminopimelate epimerase, EC 5.1.1.7
   LL-2,6-Diaminoheptanedioate ⇌ Meso-2,6-Diaminoheptanedioate  (cytosol)
   Genes: WP_024537956.1

12. Diaminopimelate decarboxylase, EC 4.1.1.20
   Meso-2,6-Diaminoheptanedioate + H+ → CO2 + L-Lysine  (cytosol)
   Genes: WP_024539320.1 or WP_024539760.1

13. Lysine decarboxylase, EC 4.1.1.18
   H+ + L-Lysine → 1,5-Diaminopentane + CO2  (cytosol)
   Genes: WP_029695873.1